MapMan bin: Chromatin organisation > nucleosome remodeling > CHD chromatin remodeling activities > CHD3-type chromatin remodeling factor (PKL/PKR)
Species: Oryza brachyantha
Database: MapMan bin assignment (PLAZA 5.0)
Identifier: 12.4.7.2
Parent bin: Chromatin organisation > nucleosome remodeling > CHD chromatin remodeling activities

Genes assigned to this bin (2):
- LOC102716984 (protein CHROMATIN REMODELING 4)
- LOC102722965 (CHD3-type chromatin-remodeling factor PICKLE)
